Type III secretion system in Stigmatella aurantiaca DW43-1

Genome GCF_000165485.1 (Myxococcota); 10 of 37 orthologous groups present.

- MltE, Lytic murein transglycosylase or regulatory protein (may contain LysM/invasin domain), includes type III secretion system proteins IagB/IpgF/YsaH (COG0741): STAUR_RS06995 (WP_013374664.1, 262 aa), STAUR_RS18745 (WP_041792477.1, 793 aa), STAUR_RS18850 (WP_002617325.1, 245 aa), STAUR_RS22135 (WP_002614903.1, 711 aa), STAUR_RS23450 (WP_002619808.1, 783 aa), STAUR_RS24670 (WP_002615606.1, 244 aa), STAUR_RS26245 (WP_013376736.1, 311 aa), STAUR_RS26580 (WP_013376779.1, 227 aa)
- LcrH, Type III secretion system chaperone LcrH/SycD/CesD/SicA/SscA/SscB, contains TPR repeats (COG6021): STAUR_RS15015 (WP_002616859.1, 158 aa), STAUR_RS15030 (WP_013375554.1, 165 aa), STAUR_RS15060 (WP_013375555.1, 146 aa)
- SctG, Type III secretion system pilotin YscW/InvH/MxiM, SctG/YbaY family (COG3126): STAUR_RS02450 (WP_013374183.1, 162 aa)
- SctJ, Type III secretion system inner ring protein YscJ/PrgK/MxiJ/HrcJ, SctJ family (COG4669): STAUR_RS14945 (WP_002616844.1, 269 aa), STAUR_RS31145 (WP_013377253.1, 267 aa)
- SctL, Flagellar biosynthesis/Type III secretion system stator protein FliH/YscL/OrgB/HrpE, SctL family (COG1317): STAUR_RS14955 (WP_002616861.1, 221 aa)
- SctN, Flagellar biosynthesis/Type III secretion system ATPase FliI/YscN/InvC/EscN, SctN family (COG1157): STAUR_RS14960 (WP_002616839.1, 436 aa)
- SctQ, Flagellar biosynthesis/Type III secretion system protein FliN/YscQ/SpaO/HrcQ, SctQ family (COG1886): STAUR_RS14975 (WP_002616850.1, 441 aa), STAUR_RS31135 (WP_013377251.1, 379 aa)
- SctR, Type III secretion system protein YscR/SpaP/EscR/HrcR, SctR family (COG4790): STAUR_RS31125 (WP_002618319.1, 241 aa)
- SctT, Type III secretion system protein YscT/SpaR/EscT/HrcT, SctT family (COG4791): STAUR_RS31115 (WP_013377249.1, 264 aa)
- SctV, Type III secretion system gate protein YscV/InvA/EscV/HrcV, SctV family (COG4789): STAUR_RS15090 (WP_013375560.1, 708 aa), STAUR_RS31105 (WP_013377247.1, 695 aa)
Not found in this genome: FlgN (COG3418), LcrQ (COG6030), SctA (COG6009), SctB (COG6010), SctD (COG6011), SctE (COG5613), SctF (COG6012), SctI (COG6013), SctK (COG6014), SctO (COG6015), SctP (COG6016), SctS (COG4794), SctU (COG4792), SctW (COG6017), SycN (COG6023), TyeA (COG6024), YlqH (COG2257), YopE (COG6025), YopH (COG5599), YopM (COG4886), YopP (COG6026), YopR (COG6028), YopT (COG6029), YscB (COG6020), YscE (COG6019), YscG (COG6018), YscX (COG6022)
